Regulon: glysoja_016234 targets (part 2 of 2)
Species: Glycine soja
Database: PlantRegMap
Method: promoter motif matches that lie in conserved elements or pass the FunTFBS conservation filter

Targets with a motif in a conserved element, continued:
glysoja_001524, glysoja_010926, glysoja_002584, glysoja_008535, glysoja_004348, glysoja_047578, glysoja_026258, glysoja_018079, glysoja_030555, glysoja_035956, glysoja_021074, glysoja_004274, glysoja_007099, glysoja_031853, glysoja_039852, glysoja_037356, glysoja_049483, glysoja_016351, glysoja_024872, glysoja_008159, glysoja_008019, glysoja_019986, glysoja_040452, glysoja_014638, glysoja_023265,
glysoja_044388, glysoja_009506, glysoja_042180, glysoja_045054, glysoja_027394, glysoja_031919, glysoja_043098, glysoja_010511, glysoja_040447, glysoja_035261, glysoja_028464, glysoja_029786, glysoja_021220, glysoja_006020, glysoja_028470, glysoja_010779, glysoja_017494, glysoja_023732, glysoja_022084, glysoja_045336, glysoja_025637, glysoja_023105, glysoja_003388, glysoja_036366, glysoja_026603,
glysoja_005753, glysoja_049183, glysoja_037305, glysoja_032824, glysoja_044859, glysoja_014058, glysoja_001271, glysoja_044528, glysoja_028389, glysoja_031415, glysoja_039275, glysoja_002869, glysoja_049569, glysoja_001563, glysoja_032293, glysoja_023857, glysoja_041808, glysoja_030918, glysoja_027740, glysoja_025719, glysoja_004971, glysoja_005570, glysoja_017968, glysoja_026598, glysoja_032413,
glysoja_003522, glysoja_046047, glysoja_022620, glysoja_034855, glysoja_002164, glysoja_038307, glysoja_042253, glysoja_012796, glysoja_025243, glysoja_007292, glysoja_001771, glysoja_002643, glysoja_008682, glysoja_041936, glysoja_049639, glysoja_032228, glysoja_036976, glysoja_000880, glysoja_037529, glysoja_029121, glysoja_014875, glysoja_008696, glysoja_042900, glysoja_050114, glysoja_039148,
glysoja_037163, glysoja_030027, glysoja_002602, glysoja_048501, glysoja_045520, glysoja_026921, glysoja_047385, glysoja_026491, glysoja_038109, glysoja_008383, glysoja_011103, glysoja_019475, glysoja_006630, glysoja_028677, glysoja_031385, glysoja_012328, glysoja_004058, glysoja_028251, glysoja_005844, glysoja_033854, glysoja_005996, glysoja_023068, glysoja_038860, glysoja_017965, glysoja_041650,
glysoja_043809, glysoja_003594, glysoja_044163, glysoja_048319, glysoja_022233, glysoja_022083, glysoja_003166, glysoja_041741, glysoja_009057, glysoja_020201, glysoja_036060, glysoja_049449, glysoja_005519, glysoja_025386, glysoja_009229, glysoja_028523, glysoja_038214, glysoja_011729, glysoja_011769, glysoja_044737, glysoja_024570, glysoja_011803, glysoja_036539, glysoja_023081, glysoja_031961,
glysoja_009419, glysoja_025016, glysoja_021438, glysoja_010619, glysoja_021285, glysoja_015988, glysoja_045822, glysoja_045691, glysoja_029171, glysoja_017518, glysoja_025067, glysoja_015989, glysoja_035165, glysoja_039830, glysoja_039572, glysoja_046516, glysoja_032268, glysoja_021501, glysoja_041585, glysoja_006295, glysoja_017133, glysoja_030551, glysoja_029340, glysoja_033833, glysoja_004293,
glysoja_033094, glysoja_006536, glysoja_037463, glysoja_034218, glysoja_013192, glysoja_006292, glysoja_046729, glysoja_014353, glysoja_002223, glysoja_014498, glysoja_007779, glysoja_006636, glysoja_032925, glysoja_026232, glysoja_029731, glysoja_031744, glysoja_011254, glysoja_016739, glysoja_023101, glysoja_009075, glysoja_017873, glysoja_026865, glysoja_003240, glysoja_037015, glysoja_023872,
glysoja_005982, glysoja_019681, glysoja_002808, glysoja_002231, glysoja_048142, glysoja_033045, glysoja_030189, glysoja_006178, glysoja_018132, glysoja_046847, glysoja_041845, glysoja_011252, glysoja_028872, glysoja_046027, glysoja_003845, glysoja_017412, glysoja_036818, glysoja_015670, glysoja_032992, glysoja_027264, glysoja_048029, glysoja_033987, glysoja_018802, glysoja_044688, glysoja_001246,
glysoja_026280, glysoja_037518, glysoja_021422, glysoja_011070, glysoja_031995, glysoja_002384, glysoja_032736, glysoja_004116, glysoja_004382, glysoja_044145, glysoja_045183, glysoja_035701, glysoja_048030, glysoja_017781, glysoja_046576, glysoja_034190, glysoja_000450, glysoja_004608, glysoja_021791, glysoja_035643, glysoja_000366, glysoja_015186, glysoja_020156, glysoja_045623, glysoja_047075,
glysoja_021756, glysoja_019972, glysoja_018190, glysoja_021081, glysoja_018056, glysoja_003119, glysoja_020491, glysoja_034956, glysoja_018179, glysoja_008573, glysoja_041343, glysoja_004645, glysoja_008317, glysoja_021076, glysoja_017689, glysoja_045803, glysoja_020666, glysoja_013116, glysoja_039156, glysoja_019386, glysoja_026919, glysoja_038667, glysoja_027970, glysoja_015033, glysoja_009631,
glysoja_025943, glysoja_002416, glysoja_039947, glysoja_020014, glysoja_013592, glysoja_039994, glysoja_012179, glysoja_017324, glysoja_035929, glysoja_021537, glysoja_030880, glysoja_033589, glysoja_040149, glysoja_014564, glysoja_019512, glysoja_040067, glysoja_013656, glysoja_004548, glysoja_005160, glysoja_029207, glysoja_006912, glysoja_024420, glysoja_044853, glysoja_003645, glysoja_012664,
glysoja_006960, glysoja_018852, glysoja_029925, glysoja_018624, glysoja_039838, glysoja_041084, glysoja_010223, glysoja_032517, glysoja_022749, glysoja_001675, glysoja_008102, glysoja_025382, glysoja_036333, glysoja_021397, glysoja_037111, glysoja_009651, glysoja_047478, glysoja_021667, glysoja_015435, glysoja_029611, glysoja_017770, glysoja_016468, glysoja_003485, glysoja_000042, glysoja_022809,
glysoja_015602, glysoja_001706, glysoja_017077, glysoja_009675, glysoja_014744, glysoja_013734, glysoja_000285, glysoja_044705, glysoja_014905, glysoja_028686, glysoja_013352, glysoja_003973, glysoja_031182, glysoja_001975, glysoja_042452, glysoja_050042, glysoja_044075, glysoja_009530, glysoja_013833, glysoja_047257, glysoja_036710, glysoja_019526, glysoja_017958, glysoja_043266, glysoja_047485,
glysoja_042451, glysoja_007391, glysoja_030195, glysoja_014141, glysoja_001586, glysoja_024097, glysoja_026272, glysoja_049324, glysoja_045549, glysoja_044286, glysoja_011026, glysoja_043798, glysoja_000443, glysoja_038071, glysoja_012649, glysoja_009177, glysoja_023967, glysoja_042482, glysoja_032438, glysoja_025212, glysoja_047476, glysoja_025299, glysoja_037307, glysoja_025612, glysoja_024984,
glysoja_005783, glysoja_039236, glysoja_040065, glysoja_001375, glysoja_023790, glysoja_031572, glysoja_009354, glysoja_029073, glysoja_035124, glysoja_035328, glysoja_003092, glysoja_048900, glysoja_032309, glysoja_044242, glysoja_027365, glysoja_041471, glysoja_036430, glysoja_019208, glysoja_035174, glysoja_045342, glysoja_009497, glysoja_038047, glysoja_046728, glysoja_012902, glysoja_033966,
glysoja_034727, glysoja_030566, glysoja_007038, glysoja_023188, glysoja_039065, glysoja_037014, glysoja_023722, glysoja_022903, glysoja_028965, glysoja_044478, glysoja_045733, glysoja_000842, glysoja_029285, glysoja_038969, glysoja_024767, glysoja_000289, glysoja_002131, glysoja_000837, glysoja_013254, glysoja_015320, glysoja_040978, glysoja_002987, glysoja_010335, glysoja_033850, glysoja_017416,
glysoja_042625, glysoja_019262, glysoja_021627, glysoja_020196, glysoja_009812, glysoja_007611, glysoja_008067, glysoja_018431, glysoja_016298, glysoja_016307, glysoja_003113, glysoja_016357, glysoja_036656, glysoja_016264, glysoja_005685, glysoja_018956, glysoja_024294, glysoja_009560, glysoja_022442, glysoja_011021, glysoja_031395, glysoja_026187, glysoja_015972, glysoja_008039, glysoja_006404,
glysoja_032164, glysoja_008675, glysoja_011029, glysoja_018439, glysoja_004856, glysoja_031266, glysoja_006914, glysoja_041403, glysoja_031167, glysoja_013527, glysoja_017302, glysoja_007640, glysoja_030244, glysoja_001456, glysoja_047105, glysoja_048926, glysoja_033789, glysoja_025825, glysoja_022072, glysoja_037466, glysoja_019132, glysoja_044168, glysoja_010828, glysoja_047962, glysoja_025588,
glysoja_006456, glysoja_034155, glysoja_020216, glysoja_020471, glysoja_035827, glysoja_035547, glysoja_008017, glysoja_016850, glysoja_019708, glysoja_012919, glysoja_014714, glysoja_037166, glysoja_004718, glysoja_011889, glysoja_004667, glysoja_013492, glysoja_017511, glysoja_027533, glysoja_037717, glysoja_022950, glysoja_032473, glysoja_043152, glysoja_014468, glysoja_027708, glysoja_022021,
glysoja_021312, glysoja_025970, glysoja_003387, glysoja_032640, glysoja_025364, glysoja_044160, glysoja_029353, glysoja_011606, glysoja_005311, glysoja_013582, glysoja_036737, glysoja_021032, glysoja_012679, glysoja_016095, glysoja_034853, glysoja_028134, glysoja_035456, glysoja_013856, glysoja_005499, glysoja_004798, glysoja_030814, glysoja_014738, glysoja_032896, glysoja_035126, glysoja_033815,
glysoja_030269, glysoja_013425, glysoja_034892, glysoja_018572, glysoja_004737, glysoja_029035, glysoja_018866, glysoja_027105, glysoja_008046, glysoja_024282, glysoja_008683, glysoja_017237, glysoja_006397, glysoja_028955, glysoja_033933, glysoja_031055, glysoja_019101, glysoja_025192, glysoja_033472, glysoja_005784, glysoja_041027, glysoja_014311, glysoja_015084, glysoja_016054, glysoja_022850,
glysoja_042735, glysoja_030593, glysoja_023797, glysoja_003525, glysoja_021470, glysoja_025242, glysoja_007738, glysoja_040833, glysoja_017547, glysoja_014152, glysoja_029053, glysoja_002590, glysoja_042006, glysoja_049083, glysoja_028416, glysoja_028302, glysoja_007819, glysoja_002565, glysoja_036132, glysoja_044292, glysoja_002542, glysoja_011032, glysoja_028019, glysoja_039200, glysoja_003849,
glysoja_050012, glysoja_005383, glysoja_039502, glysoja_002955, glysoja_012654, glysoja_017070, glysoja_001517, glysoja_002572, glysoja_011979, glysoja_040846, glysoja_024421, glysoja_018024, glysoja_032632, glysoja_021400, glysoja_028179, glysoja_013603, glysoja_014548, glysoja_009626, glysoja_017085, glysoja_025011, glysoja_014952, glysoja_002883, glysoja_015410, glysoja_045555, glysoja_023017,
glysoja_045090, glysoja_021017, glysoja_046558, glysoja_045673, glysoja_029590, glysoja_007580, glysoja_013302, glysoja_015078, glysoja_012568, glysoja_000420, glysoja_029122, glysoja_007802, glysoja_018423, glysoja_012849, glysoja_013097, glysoja_024381, glysoja_009153, glysoja_012285, glysoja_005347, glysoja_040661, glysoja_044743, glysoja_043678, glysoja_036702, glysoja_031532, glysoja_031591,
glysoja_011860, glysoja_008391, glysoja_038946, glysoja_031165, glysoja_002512, glysoja_030325, glysoja_043745, glysoja_026937, glysoja_012985, glysoja_034805, glysoja_003242, glysoja_010207, glysoja_010602, glysoja_048982, glysoja_021210, glysoja_006619, glysoja_010541, glysoja_037723, glysoja_040272, glysoja_045442, glysoja_002191, glysoja_003399, glysoja_021194, glysoja_020068, glysoja_020130,
glysoja_002006, glysoja_038728, glysoja_044618, glysoja_010028, glysoja_044644, glysoja_005542, glysoja_005625, glysoja_028355, glysoja_047656, glysoja_000418, glysoja_022296, glysoja_037377, glysoja_009785, glysoja_048691, glysoja_021521, glysoja_025049, glysoja_014128, glysoja_013457, glysoja_046177, glysoja_018263, glysoja_011594, glysoja_020459, glysoja_037888, glysoja_027932, glysoja_023801,
glysoja_033536, glysoja_011867, glysoja_013109, glysoja_009995, glysoja_043986, glysoja_027945, glysoja_032041, glysoja_048414, glysoja_008000, glysoja_046641, glysoja_040256, glysoja_022750, glysoja_040957, glysoja_001299, glysoja_033610, glysoja_016352, glysoja_046296, glysoja_038137, glysoja_048506, glysoja_034334, glysoja_028721, glysoja_041176, glysoja_019397, glysoja_029677, glysoja_040730,
glysoja_025032, glysoja_031225, glysoja_049281, glysoja_025396, glysoja_002355, glysoja_006149, glysoja_028439, glysoja_018675, glysoja_027047, glysoja_008997, glysoja_044275, glysoja_035108, glysoja_020645, glysoja_026610, glysoja_001905, glysoja_007880, glysoja_019342, glysoja_011009, glysoja_001507, glysoja_035158, glysoja_029789, glysoja_000612, glysoja_010339, glysoja_039235, glysoja_019011,
glysoja_038412, glysoja_014375, glysoja_044603, glysoja_044035, glysoja_023646, glysoja_033943, glysoja_012509, glysoja_025351, glysoja_034952, glysoja_009583, glysoja_042873, glysoja_047898, glysoja_013131, glysoja_001318, glysoja_010079, glysoja_001248, glysoja_006803, glysoja_004125, glysoja_026151, glysoja_013580, glysoja_013415, glysoja_002138, glysoja_020401, glysoja_000402, glysoja_031636,
glysoja_021304, glysoja_024514, glysoja_023270, glysoja_021143, glysoja_043580, glysoja_040109, glysoja_023019, glysoja_024222, glysoja_011770, glysoja_027316, glysoja_004530, glysoja_047479, glysoja_014108, glysoja_047852, glysoja_025984, glysoja_043179, glysoja_025863, glysoja_014932, glysoja_028968, glysoja_026425, glysoja_022644, glysoja_036071, glysoja_017081, glysoja_011871, glysoja_042889,
glysoja_041781, glysoja_032638, glysoja_015837, glysoja_020964, glysoja_031643, glysoja_000728, glysoja_023624, glysoja_013820, glysoja_015782, glysoja_021059, glysoja_023562, glysoja_001943, glysoja_027134, glysoja_003460, glysoja_039269, glysoja_036467, glysoja_026933, glysoja_001202, glysoja_003773, glysoja_047376, glysoja_020069, glysoja_029096, glysoja_006634, glysoja_008307, glysoja_024154,
glysoja_002754, glysoja_005040, glysoja_037999, glysoja_018205, glysoja_036143, glysoja_019189, glysoja_042454, glysoja_033085, glysoja_011004, glysoja_030739, glysoja_021707, glysoja_011563, glysoja_011208, glysoja_049675, glysoja_021990, glysoja_009557, glysoja_015335, glysoja_017594, glysoja_048810, glysoja_029849, glysoja_015440, glysoja_016346, glysoja_033310, glysoja_012149, glysoja_011096,
glysoja_024137, glysoja_021796, glysoja_019603, glysoja_033101, glysoja_009550, glysoja_025398, glysoja_002909, glysoja_001073, glysoja_050023, glysoja_024077, glysoja_048909, glysoja_021114, glysoja_019390, glysoja_016270, glysoja_019474, glysoja_007783, glysoja_003273, glysoja_003368, glysoja_011904, glysoja_023476, glysoja_033052, glysoja_028127, glysoja_012853, glysoja_023611, glysoja_025838,
glysoja_009082, glysoja_029025, glysoja_020368, glysoja_015037, glysoja_031396, glysoja_005193, glysoja_008753, glysoja_025619, glysoja_024431, glysoja_022193, glysoja_000597, glysoja_029084, glysoja_006661, glysoja_019805, glysoja_014248, glysoja_033016, glysoja_042249, glysoja_022291, glysoja_049563, glysoja_029180, glysoja_033324, glysoja_014072, glysoja_007014, glysoja_050184, glysoja_008381,
glysoja_001607, glysoja_019198, glysoja_023152, glysoja_029574, glysoja_006898, glysoja_028051, glysoja_028321, glysoja_032607, glysoja_011343, glysoja_038642, glysoja_008709, glysoja_001032, glysoja_035200, glysoja_037590, glysoja_015452, glysoja_005508, glysoja_021315, glysoja_018530, glysoja_045238, glysoja_046846, glysoja_037968, glysoja_026814, glysoja_033532, glysoja_007767, glysoja_026622,
glysoja_037593, glysoja_030955, glysoja_012768, glysoja_000487, glysoja_038721, glysoja_047194, glysoja_020443, glysoja_044473, glysoja_017843, glysoja_024202, glysoja_020616, glysoja_033719, glysoja_005898, glysoja_044313, glysoja_034196, glysoja_022147, glysoja_002356, glysoja_027929, glysoja_032535, glysoja_041060, glysoja_016381, glysoja_005946, glysoja_011620, glysoja_019273, glysoja_027824,
glysoja_028322, glysoja_016400, glysoja_028392, glysoja_028700, glysoja_041735, glysoja_002900, glysoja_005665, glysoja_029228, glysoja_020119, glysoja_013739, glysoja_005574, glysoja_008376, glysoja_006953, glysoja_023004, glysoja_016537, glysoja_011072, glysoja_036967, glysoja_022122, glysoja_026924, glysoja_035274, glysoja_015260, glysoja_038309, glysoja_008013, glysoja_040981, glysoja_021388,
glysoja_037108, glysoja_047955, glysoja_043518, glysoja_045868, glysoja_030249, glysoja_013949, glysoja_012953, glysoja_033392, glysoja_030668, glysoja_013142, glysoja_027268, glysoja_000806, glysoja_028961, glysoja_020006, glysoja_024365, glysoja_001618, glysoja_027566, glysoja_043797, glysoja_027143, glysoja_039381, glysoja_037556, glysoja_036933, glysoja_039678, glysoja_046352, glysoja_033897,
glysoja_012692, glysoja_005388, glysoja_008860, glysoja_031648, glysoja_004925, glysoja_018119, glysoja_011862, glysoja_045493, glysoja_043469, glysoja_026426, glysoja_002761, glysoja_022701, glysoja_036509, glysoja_030882, glysoja_033470, glysoja_015132, glysoja_019281, glysoja_037692, glysoja_002983, glysoja_032696, glysoja_012424, glysoja_036405, glysoja_019925, glysoja_020370, glysoja_028461,
glysoja_029238, glysoja_031064, glysoja_048716, glysoja_028097, glysoja_043799, glysoja_003246, glysoja_009526, glysoja_043894, glysoja_032691, glysoja_018394, glysoja_002222, glysoja_017732, glysoja_010908, glysoja_043804, glysoja_004837, glysoja_028695, glysoja_003619, glysoja_040079, glysoja_017555, glysoja_039447, glysoja_000101, glysoja_045979, glysoja_002616, glysoja_028307, glysoja_010879,
glysoja_021238, glysoja_013906, glysoja_036325, glysoja_003344, glysoja_009296, glysoja_045893, glysoja_006924, glysoja_040883, glysoja_042132, glysoja_025540, glysoja_026895, glysoja_039049, glysoja_016559, glysoja_029000, glysoja_043231, glysoja_000862, glysoja_047443, glysoja_036242, glysoja_017842, glysoja_040261, glysoja_021022, glysoja_049026, glysoja_039752, glysoja_003397, glysoja_023304,
glysoja_008163, glysoja_027125, glysoja_025718, glysoja_033770, glysoja_034678, glysoja_010130, glysoja_001533, glysoja_019882, glysoja_027246, glysoja_001674, glysoja_042874, glysoja_029308, glysoja_024849, glysoja_007897, glysoja_021569, glysoja_025453, glysoja_028586, glysoja_028108, glysoja_037397, glysoja_035171, glysoja_041656, glysoja_002068, glysoja_049482, glysoja_024637, glysoja_033237,
glysoja_023626, glysoja_045063, glysoja_049589, glysoja_028212, glysoja_009949, glysoja_049931, glysoja_012400, glysoja_030388, glysoja_014514, glysoja_019900, glysoja_000693, glysoja_030259, glysoja_018067, glysoja_017533, glysoja_022397, glysoja_015760, glysoja_009158, glysoja_026863, glysoja_005686, glysoja_010958, glysoja_034926, glysoja_029371, glysoja_009322, glysoja_028220, glysoja_033563,
glysoja_003533, glysoja_014565, glysoja_022529, glysoja_032949, glysoja_014823, glysoja_047047, glysoja_036275, glysoja_016825, glysoja_024367, glysoja_007794, glysoja_013811, glysoja_005135, glysoja_032953, glysoja_041326, glysoja_012111, glysoja_042202, glysoja_003553, glysoja_043501, glysoja_019151, glysoja_002835, glysoja_003554, glysoja_036367, glysoja_030855, glysoja_010408, glysoja_042508,
glysoja_025380, glysoja_044059, glysoja_016075, glysoja_012494, glysoja_024934, glysoja_013812, glysoja_008710, glysoja_007249, glysoja_016116, glysoja_000227, glysoja_038163, glysoja_040185, glysoja_021122, glysoja_020046, glysoja_014014, glysoja_000370, glysoja_034665, glysoja_006497, glysoja_036749, glysoja_004910, glysoja_008626, glysoja_016339, glysoja_014579, glysoja_000245, glysoja_006913,
glysoja_046840, glysoja_008992, glysoja_022821, glysoja_043196, glysoja_022651, glysoja_017621, glysoja_022471, glysoja_026165, glysoja_026746, glysoja_042750, glysoja_048717, glysoja_013056, glysoja_021442, glysoja_046467, glysoja_044831, glysoja_026984, glysoja_016883, glysoja_000888, glysoja_019827, glysoja_028084, glysoja_043438, glysoja_017805, glysoja_044921, glysoja_046785, glysoja_026568,
glysoja_026914, glysoja_035270, glysoja_048065, glysoja_012707, glysoja_022676, glysoja_032160, glysoja_022360, glysoja_035575, glysoja_031007, glysoja_020934, glysoja_030967, glysoja_042325, glysoja_006125, glysoja_007299, glysoja_003731, glysoja_023531, glysoja_016113, glysoja_044989, glysoja_044701, glysoja_017243, glysoja_048434, glysoja_040076, glysoja_042938, glysoja_000468, glysoja_042045,
glysoja_010615, glysoja_003979, glysoja_001770, glysoja_019908, glysoja_047367, glysoja_047041, glysoja_024226, glysoja_008275, glysoja_024204, glysoja_046058, glysoja_048612, glysoja_012368, glysoja_029395, glysoja_048870, glysoja_007942, glysoja_030665, glysoja_015115, glysoja_013865, glysoja_037928, glysoja_048047, glysoja_039128, glysoja_003461, glysoja_039619, glysoja_009228, glysoja_004715,
glysoja_002078, glysoja_042787, glysoja_033798, glysoja_012001, glysoja_029479, glysoja_004027, glysoja_001748, glysoja_000320, glysoja_018474, glysoja_007263, glysoja_026399, glysoja_008029, glysoja_016828, glysoja_014938, glysoja_046776, glysoja_026776, glysoja_042126, glysoja_004227, glysoja_027391, glysoja_014951, glysoja_040636, glysoja_008428, glysoja_030321, glysoja_020776, glysoja_016687,
glysoja_023215, glysoja_032926, glysoja_007084, glysoja_036813, glysoja_037467, glysoja_010478, glysoja_027329, glysoja_007792, glysoja_037017, glysoja_000506, glysoja_041079, glysoja_009798, glysoja_004642, glysoja_026378, glysoja_014226, glysoja_006892, glysoja_040275, glysoja_018189, glysoja_047628, glysoja_010502, glysoja_044454, glysoja_004821, glysoja_031255, glysoja_049325, glysoja_006760,
glysoja_017799, glysoja_025280, glysoja_022419, glysoja_048365, glysoja_028463, glysoja_034656, glysoja_032957, glysoja_000507, glysoja_039747, glysoja_024588, glysoja_030332, glysoja_041672, glysoja_016341, glysoja_037594, glysoja_019456, glysoja_018112, glysoja_006618, glysoja_024368, glysoja_013942, glysoja_043096, glysoja_033890, glysoja_044199, glysoja_024972, glysoja_036436, glysoja_018800,
glysoja_001403, glysoja_002470, glysoja_023345, glysoja_000471, glysoja_006891, glysoja_009660, glysoja_027002, glysoja_019443, glysoja_043583, glysoja_012533, glysoja_008157, glysoja_031476, glysoja_011289, glysoja_049624, glysoja_039696, glysoja_034194, glysoja_011902, glysoja_012414, glysoja_049387, glysoja_031499, glysoja_022613, glysoja_032675, glysoja_042926, glysoja_021831, glysoja_014913,
glysoja_033053, glysoja_001187, glysoja_035748, glysoja_025220, glysoja_003071, glysoja_012925, glysoja_036844, glysoja_036873, glysoja_046821, glysoja_029619, glysoja_024433, glysoja_026817, glysoja_048320, glysoja_049841, glysoja_042765, glysoja_039569, glysoja_022395, glysoja_014338, glysoja_021522, glysoja_046581, glysoja_043451, glysoja_036322, glysoja_012211, glysoja_009814, glysoja_022810,
glysoja_010707, glysoja_016153, glysoja_037550, glysoja_042016, glysoja_049534, glysoja_041440, glysoja_031866, glysoja_026147, glysoja_015929, glysoja_046881, glysoja_036883, glysoja_028248, glysoja_030271, glysoja_007338, glysoja_047421, glysoja_028612, glysoja_023623, glysoja_017726, glysoja_027796, glysoja_000480, glysoja_019791, glysoja_008619, glysoja_031665, glysoja_048881, glysoja_013057,
glysoja_018827, glysoja_001172, glysoja_047926, glysoja_041701, glysoja_047028, glysoja_028441, glysoja_038759, glysoja_034912, glysoja_047097, glysoja_012967, glysoja_021836, glysoja_039790, glysoja_026759, glysoja_039013, glysoja_022724, glysoja_041988, glysoja_032021, glysoja_033565, glysoja_040514, glysoja_045747, glysoja_003634, glysoja_005304, glysoja_008352, glysoja_028690, glysoja_016837,
glysoja_016413, glysoja_029653, glysoja_046061, glysoja_026240, glysoja_032709, glysoja_028363, glysoja_029464, glysoja_004347, glysoja_033852, glysoja_016016, glysoja_008440, glysoja_025056, glysoja_046571, glysoja_005899, glysoja_008427, glysoja_026791, glysoja_000784, glysoja_003371, glysoja_026660, glysoja_024675, glysoja_022007, glysoja_019053, glysoja_008516, glysoja_021921, glysoja_005526,
glysoja_049400, glysoja_023576, glysoja_031859, glysoja_050230, glysoja_036885, glysoja_019458, glysoja_007760, glysoja_019560, glysoja_009829, glysoja_040158, glysoja_047963, glysoja_028280, glysoja_022552, glysoja_023462, glysoja_013335, glysoja_045619, glysoja_049586, glysoja_014704, glysoja_002600, glysoja_026452, glysoja_041039, glysoja_008844, glysoja_000965, glysoja_026523, glysoja_009992,
glysoja_009138, glysoja_017878, glysoja_022216, glysoja_012923, glysoja_011909, glysoja_008426, glysoja_045498, glysoja_033629, glysoja_023607, glysoja_001589, glysoja_035074, glysoja_025316, glysoja_029275, glysoja_044205, glysoja_037964, glysoja_003268, glysoja_020748, glysoja_046414, glysoja_010035, glysoja_028471, glysoja_041873, glysoja_018294, glysoja_005771, glysoja_018419, glysoja_004963,
glysoja_006198, glysoja_048156, glysoja_026838, glysoja_035233, glysoja_040927, glysoja_044150, glysoja_028762, glysoja_044925, glysoja_046258, glysoja_019276, glysoja_032321, glysoja_014340, glysoja_034285, glysoja_027208, glysoja_027358, glysoja_007929, glysoja_013888, glysoja_005197, glysoja_031432, glysoja_020048, glysoja_018224, glysoja_014324, glysoja_008458, glysoja_035908, glysoja_018354,
glysoja_022677, glysoja_014791, glysoja_050179, glysoja_012588, glysoja_029902, glysoja_014424, glysoja_015763, glysoja_026435, glysoja_008976, glysoja_022960, glysoja_048800, glysoja_030889, glysoja_015394, glysoja_046147, glysoja_049999, glysoja_034508, glysoja_014445, glysoja_005775, glysoja_020705, glysoja_040498, glysoja_013477, glysoja_014761, glysoja_014404, glysoja_014154, glysoja_037817,
glysoja_043904, glysoja_018329, glysoja_005171, glysoja_024518, glysoja_005277, glysoja_027141, glysoja_016591, glysoja_005090, glysoja_041685, glysoja_049889, glysoja_021862, glysoja_030038, glysoja_027146, glysoja_025763, glysoja_027939, glysoja_006939, glysoja_021880, glysoja_003281, glysoja_025473, glysoja_050081, glysoja_005785, glysoja_021287, glysoja_022128, glysoja_017688, glysoja_020921,
glysoja_030730, glysoja_028970, glysoja_017527, glysoja_014360, glysoja_032275, glysoja_028863, glysoja_010075, glysoja_006280, glysoja_033326, glysoja_044355, glysoja_049501, glysoja_024076, glysoja_047058, glysoja_014231, glysoja_009725, glysoja_015301, glysoja_049431, glysoja_015297, glysoja_008764, glysoja_005303, glysoja_008238
